Gluconeogenesis in Advenella mimigardefordensis DPN7

Class: Carbohydrate biosynthesis. Proteins placed by automatic annotation (unreviewed entries).

Member: phosphoenolpyruvate carboxykinase (GTP) (EC 4.1.1.32). Genes: pckG (MIM_c36500, W0PL59)
  oxaloacetate + GTP = phosphoenolpyruvate + GDP + CO2 [RHEA:10388]
Member: pyruvate, water dikinase (EC 2.7.9.2). Genes: ppsA (MIM_c19510, W0PBB6)
  pyruvate + ATP + H2O = phosphoenolpyruvate + AMP + phosphate + 2 H(+) [RHEA:11364]
Member: glucose-6-phosphate isomerase (EC 5.3.1.9). Genes: pgi (MIM_c06820, W0PCN8)
  alpha-D-glucose 6-phosphate = beta-D-fructose 6-phosphate [RHEA:11816]
Member: triose-phosphate isomerase (EC 5.3.1.1). Genes: tpiA (MIM_c24660, W0PCD5)
  D-glyceraldehyde 3-phosphate = dihydroxyacetone phosphate [RHEA:18585]
